AGORA2 Eggerthella lenta 16A: Galactose metabolism
Organism: Eggerthella lenta 16A
6 reactions and 10 genes.

reaction | equation | compartment | EC | gene rule | PMID
UTP-Glucose-1-Phosphate Uridylyltransferase | D-Glucose 1-phosphate + H+ + UTP <=> Diphosphate + UDPglucose | cytosol | 2.7.7.9 | Eggerthella_lenta_16A.CDS.1731_CDS or Eggerthella_lenta_16A.CDS.1731 | -
UDPglucose 4-Epimerase | UDPglucose <=> UDP-D-galactose(2-) | cytosol | 5.1.3.2 | Eggerthella_lenta_16A.CDS.3410 or Eggerthella_lenta_16A.CDS.3410_CDS | -
Galactose-1-Phosphate Uridylyltransferase | D-galactopyranose 1-phosphate + H+ + UTP <=> Diphosphate + UDP-D-galactose(2-) | cytosol | 2.7.7.10, 2.7.7.64 | Eggerthella_lenta_16A.CDS.40_CDS or Eggerthella_lenta_16A.CDS.40 | -
3-Ketolactose galactohydrolase | 3-Ketolactose + H2O <=> 3-Keto-beta-D-galactose + beta D-glucose | cytosol | - | Eggerthella_lenta_16A.CDS.42_CDS or Eggerthella_lenta_16A.CDS.42 | -
b-galactosidase | H2O + Lactose => D-Galactose + D-glucose | cytosol | 3.2.1.23 | (Eggerthella_lenta_16A.CDS.42 or Eggerthella_lenta_16A.CDS.42_CDS) or (Eggerthella_lenta_16A.CDS.42_CDS or Eggerthella_lenta_16A.CDS.42) | -
Galactokinase | ATP + D-Galactose => ADP + D-galactopyranose 1-phosphate + H+ | cytosol | 2.7.1.6 | Eggerthella_lenta_16A.CDS.41 or Eggerthella_lenta_16A.CDS.41_CDS | -

Genes: Eggerthella_lenta_16A.CDS.41, Eggerthella_lenta_16A.CDS.41_CDS, Eggerthella_lenta_16A.CDS.40_CDS, Eggerthella_lenta_16A.CDS.40, Eggerthella_lenta_16A.CDS.1731_CDS, Eggerthella_lenta_16A.CDS.1731, Eggerthella_lenta_16A.CDS.42_CDS, Eggerthella_lenta_16A.CDS.42, Eggerthella_lenta_16A.CDS.3410, Eggerthella_lenta_16A.CDS.3410_CDS